Organism: Tarenaya hassleriana
Source: MapMan bin assignment (PLAZA 5.0)

Genes assigned to this bin (1):
- THA.LOC104824750

MapMan bin: DNA damage response > DNA damage sensing and signalling > DNA damage checkpoint activation > ATR-ATRIP DNA damage sensor complex > kinase component ATR
Identifier: 14.1.3.1.1
Parent bin: DNA damage response > DNA damage sensing and signalling > DNA damage checkpoint activation > ATR-ATRIP DNA damage sensor complex
